Butanoate metabolism in Metabacillus idriensis

Class: Lipid metabolism. Proteins placed by automatic annotation (unreviewed entries).

Other members. Genes: GJU41_09190 (A0A6I2M9T2), GJU41_08150 (A0A6I2MDT9)
